Cellulose degradation in Fusarium floridanum

Class: Glycan metabolism. Proteins placed by automatic annotation (unreviewed entries).

Other members. Genes: CEP51_012178 (A0A428QZ93), CEP51_011092 (A0A428RCF1), CEP51_010580 (A0A428RE00), CEP51_009396 (A0A428RHQ5), CEP51_009004 (A0A428RJ26), CEP51_008676 (A0A428RK66), CEP51_008407 (A0A428RKZ1), CEP51_005296 (A0A428RXI5), CEP51_005274 (A0A428RXM2), CEP51_004844 (A0A428RZB5), CEP51_004524 (A0A428S0P3), CEP51_004532 (A0A428S0R0), CEP51_003357 (A0A428S692), CEP51_002863 (A0A428S943), CEP51_001925 (A0A428SE47), CEP51_001762 (A0A428SF98), CEP51_001062 (A0A428SIZ0), CEP51_000485 (A0A428SM90), CEP51_000040 (A0A428SPW5)
